Ubiquinone and other terpenoid-quinone biosynthesis in Barnesiella sp. An22 (metagenomic species pangenome msp_0310)
Subsystem of Gut microbiome atlas model msp_0310, a genome-scale metabolic model of Barnesiella sp. An22 (metagenomic species pangenome msp_0310). It holds 7 reactions.
The model file names no subsystems; reactions are grouped by the subsystem or pathway that their identifiers have in BiGG, VMH, KEGG or MetaCyc, so a group may be only a fragment of its pathway.

- 2-Oxoglutarate + L-Tyrosine <-> L-Glutamate + p-hydroxyphenylpyruvate in the cytosol. L-Tyrosine:2-oxoglutarate aminotransferase (EC 2.6.1.1, 2.6.1.1, 2.6.1.9, 2.6.1.5, 2.6.1.57, 2.6.1.9), no gene assigned.
- SHCHC -> H2O + Succinylbenzoate in the cytosol. O-succinylbenzoate-CoA synthase (EC 4.2.1.-, 4.2.1.113), no gene assigned.
- S-Adenosyl-L-methionine + 2-Octaprenyl-6-methoxy-1,4-benzoquinone -> S-Adenosyl-homocysteine + H+ + 2-Octaprenyl-3-methyl-6-methoxy-1,4-benzoquinone in the cytosol. rxn03397 (EC 2.1.1.-), no gene assigned.
- 1-4-Dihydroxy-2-naphthoate + Phytyl diphosphate -> CO2 + PPi + H+ + Demethylphylloquinone in the cytosol. rxn04673 (EC 2.5.1.-), no gene assigned.
- S-Adenosyl-L-methionine + Demethylphylloquinone -> S-Adenosyl-homocysteine + H+ + Vitamin K1 in the cytosol. rxn04674 (EC 2.1.1.-), no gene assigned.
- S-Adenosyl-L-methionine + H+ + 2dmmq7 -> S-Adenosyl-homocysteine + mql7 in the cytosol. s-adenosylmethione:2-demethylmenaquinol methyltransferase (EC 2.1.1.-), no gene assigned.
- 2-Oxoglutarate + H+ + Isochorismate -> CO2 + 2-Succinyl-5-enolpyruvyl-6-hydroxy-3-cyclohexene-1-carboxylate in the cytosol. 2-succinyl-5-enolpyruvyl-6-hydroxy-3-cyclohexene-1-carboxylate (EC 2.2.1.9), no gene assigned.